Starch and sucrose metabolism - Geobacter metallireducens
KEGG pathway gme00500
Organism: Geobacter metallireducens (Prokaryotes > Bacteria > Thermodesulfobacteriota > Geobacter)
The steps and any description are KEGG's general ones. This genome's genes are matched to them by orthology.
Class: Metabolism > Carbohydrate metabolism

[Trehalose biosynthesis, D-glucose-1P => trehalose (module M00565, partly present)]
1. D-Glucose 1-phosphate => ADP-glucose. ATP + D-Glucose 1-phosphate <=> Diphosphate + ADP-glucose (R00948, EC 2.7.7.27). Catalysed by glucose-1-phosphate adenylyltransferase: Gmet_2768.
2. ADP-glucose => Amylose. ADP-glucose + Amylose <=> ADP + Amylose (R02421, EC 2.4.1.21). Catalysed by starch synthase: glgA-1 (Gmet_0707), glgA-2 (Gmet_3175).
3. Amylose => Starch. Reaction R02110. No gene is listed for this step.
4. Starch => Maltodextrin. Reaction R11261. No gene is listed for this step.
5. Maltodextrin <=> 1-alpha-D-[(1->4)-alpha-D-Glucosyl](n-1)-alpha-D-glucopyranoside (R01824, EC 5.4.99.15). Catalysed by (1->4)-alpha-D-glucan 1-alpha-D-glucosylmutase: Gmet_3468.
6. 1-alpha-D-[(1->4)-alpha-D-Glucosyl](n-1)-alpha-D-glucopyranoside => alpha,alpha-Trehalose. 1-alpha-D-[(1->4)-alpha-D-Glucosyl](n-1)-alpha-D-glucopyranoside + H2O <=> alpha,alpha-Trehalose + Maltodextrin (R11256, EC 3.2.1.141). Catalysed by maltooligosyltrehalose trehalohydrolase: treZ (Gmet_3467).

[Further reactions]
  D-Glucose 1-phosphate => UDP-glucose. UTP + D-Glucose 1-phosphate <=> Diphosphate + UDP-glucose (R00289, EC 2.7.7.9). Catalysed by UTP--glucose-1-phosphate uridylyltransferase: galU (Gmet_1159).
  Starch => D-Glucose 1-phosphate. Starch + Orthophosphate <=> Amylose + D-Glucose 1-phosphate (R02111, EC 2.4.1.1). Catalysed by glycogen phosphorylase: glgP (Gmet_0940), Gmet_2767, Gmet_3159; 4-alpha-glucanotransferase: malQ (Gmet_2391).
  D-Glucose => D-Glucose 6-phosphate. ATP + D-Glucose <=> ADP + D-Glucose 6-phosphate (R00299, EC 2.7.1.2). Catalysed by glucokinase: Gmet_1639.
  D-Glucose 6-phosphate <=> D-Fructose 6-phosphate (R00771, EC 5.3.1.9). Catalysed by glucose-6-phosphate isomerase: pgi (Gmet_2458).
  alpha,alpha'-Trehalose 6-phosphate => alpha,alpha-Trehalose. alpha,alpha'-Trehalose 6-phosphate + H2O <=> alpha,alpha-Trehalose + Orthophosphate (R02778, EC 3.1.3.12). Catalysed by trehalose 6-phosphate phosphatase: Gmet_1090.
  Starch <=> Dextrin + Maltose (R02112, EC 3.2.1.1). Catalysed by maltose alpha-D-glucosyltransferase / alpha-amylase: treS (Gmet_3469).
  Maltose <=> alpha,alpha-Trehalose (R01557, EC 5.4.99.16). Catalysed by maltose alpha-D-glucosyltransferase / alpha-amylase: treS.
  Maltose => D-Glucose + Amylose. Amylose + n D-Glucose <=> n Maltose (R05196, EC 2.4.1.25). Catalysed by 4-alpha-glucanotransferase: malQ.
  Maltodextrin => Maltose. Maltodextrin + H2O <=> Maltose (R11262, EC 3.2.1.1). Catalysed by maltose alpha-D-glucosyltransferase / alpha-amylase: treS.
  D-Fructose => D-Fructose 6-phosphate. ATP + D-Fructose <=> ADP + D-Fructose 6-phosphate (R00760, EC 2.7.1.4). Catalysed by fructokinase: mak (Gmet_2805).
